Organism: Acinetobacter higginsii. Proteins placed by automatic annotation (unreviewed entries).

Sub-pathway: N-formimidoyl-L-glutamate from L-histidine
Step 1 of 3: histidine ammonia-lyase (EC 4.3.1.3). Genes: hutH (F902_02983, N9T4K9)
  L-histidine = trans-urocanate + NH4(+) [RHEA:21232]
Step 2 of 3: urocanate hydratase (EC 4.2.1.49). Genes: hutU (F902_02984, N9RKU8)
  4-imidazolone-5-propanoate = trans-urocanate + H2O [RHEA:13101]
Step 3 of 3: imidazolonepropionase (EC 3.5.2.7). Genes: hutI (F902_02981, N9T5D9)
  4-imidazolone-5-propanoate + H2O = N-formimidoyl-L-glutamate [RHEA:23660]

Sub-pathway: L-glutamate from N-formimidoyl-L-glutamate (hydrolase route)
Step 1 of 1: formimidoylglutamase (EC 3.5.3.8). Genes: hutG (F902_02980, N9RS71)
  N-formimidoyl-L-glutamate + H2O = formamide + L-glutamate [RHEA:22492]

Pathway: L-histidine degradation into L-glutamate (amino-acid degradation) in Acinetobacter higginsii.
